Oxidative phosphorylation - Chryseobacterium nepalense
KEGG pathway cnp00190
Organism: Chryseobacterium nepalense (Prokaryotes > Bacteria > Bacteroidota > Chryseobacterium)
Genes are placed on KEGG's reference pathway by orthology. The organism may not use every step.
Class: Metabolism > Energy metabolism

Reactions:
  Succinate + Quinone => Fumarate + Hydroquinone. Quinone + Succinate <=> Hydroquinone + Fumarate (R02164, EC 1.3.5.1). Catalysed by succinate dehydrogenase flavoprotein subunit: M0D58_08985; succinate dehydrogenase iron-sulfur subunit: M0D58_02160, M0D58_08975; succinate dehydrogenase cytochrome b subunit: M0D58_08990.
  Ubiquinone + NADH + H+ => Ubiquinol + NAD+. Ubiquinone + NADH + H+ + 4 H+ <=> Ubiquinol + NAD+ + 4 H+ (R11945, EC 7.1.1.2). Catalysed by NADH-quinone oxidoreductase subunit A: M0D58_14515; NADH-quinone oxidoreductase subunit B: M0D58_14510; NADH-quinone oxidoreductase subunit C: M0D58_14505; NADH-quinone oxidoreductase subunit D: nuoD (M0D58_14500); NADH-quinone oxidoreductase subunit E: M0D58_14495; NADH-quinone oxidoreductase subunit F: nuoF (M0D58_14490); NADH-quinone oxidoreductase subunit G: M0D58_14480; NADH-quinone oxidoreductase subunit H: nuoH (M0D58_14475); NADH-quinone oxidoreductase subunit I: M0D58_14470; NADH-quinone oxidoreductase subunit J: M0D58_14465; NADH-quinone oxidoreductase subunit K: nuoK (M0D58_14460); NADH-quinone oxidoreductase subunit L: nuoL (M0D58_14455); NADH-quinone oxidoreductase subunit M: M0D58_14450.

Other genes on the map:
  M0D58_02980: NAD(P)/FAD-dependent oxidoreductase [K03885; EC 1.6.5.9]
  M0D58_08145: NAD(P)/FAD-dependent oxidoreductase [K03885; EC 1.6.5.9]
  ccoN (M0D58_08340): cytochrome-c oxidase, cbb3-type subunit I [K15862; EC 7.1.1.9]
  ccoN (M0D58_10080): cytochrome-c oxidase, cbb3-type subunit I [K15862; EC 7.1.1.9]
  M0D58_08345: c-type cytochrome [K00406]
  M0D58_10090: c-type cytochrome [K00406]
  M0D58_17880: cytochrome ubiquinol oxidase subunit I [K00425; EC 7.1.1.7]
  M0D58_17875: cytochrome d ubiquinol oxidase subunit II [K00426; EC 7.1.1.7]
  M0D58_17850: c-type cytochrome [K08738]
  atpA (M0D58_03575): F0F1 ATP synthase subunit alpha [K02111; EC 7.1.2.2, 7.2.2.1]
  atpD (M0D58_03270): F0F1 ATP synthase subunit beta [K02112; EC 7.1.2.2, 7.2.2.1]
  atpG (M0D58_03570): ATP synthase F1 subunit gamma [K02115]
  atpH (M0D58_03580): ATP synthase F1 subunit delta [K02113]
  M0D58_03265: F0F1 ATP synthase subunit epsilon [K02114]
  atpB (M0D58_03595): F0F1 ATP synthase subunit A [K02108]
  M0D58_03585: F0F1 ATP synthase subunit B [K02109]
  M0D58_03590: ATP synthase F0 subunit C [K02110]
  M0D58_03085: inorganic pyrophosphatase [K01507; EC 3.6.1.1]
  ppk1 (M0D58_15770): polyphosphate kinase 1 [K00937; EC 2.7.4.1]

Modules complete in this genome:
  F-type ATPase, prokaryotes and chloroplasts (M00157)
